Organism: Rattus norvegicus (translated from human by orthology)

Regulation collected from pathway and interaction resources:
- A6J4J4 acts on [this gene product] [SPIKE; PMID 17525332]
- Ppp2ca (Serine/threonine-protein phosphatase 2A catalytic subunit alpha isoform) inhibits [this gene product] [DEPOD, SIGNOR; PMID 18714041]
- Ppp2cal1 inhibits [this gene product] [DEPOD, SIGNOR; PMID 18714041]
- Ppp2cb (Serine/threonine-protein phosphatase 2A catalytic subunit beta isoform) inhibits [this gene product] [DEPOD, SIGNOR; PMID 18714041]
- Foxp3 regulates transcription of [this gene product] [HTRIdb; PMID 20554955]
- Rb1 (Retinoblastoma-associated protein) induces transcription of [this gene product] [TRRUST; PMID 7702750]
- Binding partners, no direction known: Hmga1 [HPRD, InnateDB; PMID 7862168]; Nfkb1 [BioGRID, HINT, HPRD, InnateDB; PMID 7862168, 9094628]; Nfyb [HPRD, SPIKE; PMID 9668064, 16189514]; Rb1 [DIP, ELM, HPRD, LMPID, SPIKE; PMID 8493578, 16189514]; Rel [HINT, HPRD, InnateDB; PMID 7862168, 9094628]

Target: A6HTZ6
Identifier: A6HTZ6